Organism: Durio zibethinus
Source: MapMan bin assignment (PLAZA 5.0)

Genes assigned to this bin (2):
- Duzib052G0584
- Duzib248G0011

MapMan bin: Photosynthesis > calvin cycle > ribulose-1,5-bisphosphat carboxylase/oxygenase (RuBisCo) activity > RuBisCo regulation > rbcL-mRNA stability factor (MRL1)
Identifier: 1.2.1.3.5
Parent bin: Photosynthesis > calvin cycle > ribulose-1,5-bisphosphat carboxylase/oxygenase (RuBisCo) activity > RuBisCo regulation
